Protein glycosylation in Sphingomonas mucosissima

Class: Protein modification. Proteins placed by automatic annotation (unreviewed entries).

Other members. Genes: pmt (SPMU_18450, A0A245ZM95)
